Organism: Coffea canephora
Source: MapMan bin assignment (PLAZA 5.0)

Genes assigned to this bin (1):
- Cc10_g05520

MapMan bin: Lipid metabolism > lipid trafficking > endoplasmic reticulum-plastid lipid transfer > lipid trafficking cofactor (TGD5)
Identifier: 5.8.2.4
Parent bin: Lipid metabolism > lipid trafficking > endoplasmic reticulum-plastid lipid transfer
